Organism: Oropetium thomaeum
Source: MapMan bin assignment (PLAZA 5.0)

Genes assigned to this bin (1):
- Ot_Chr5_g03837

MapMan bin: RNA processing > organelle machinery > pre-mRNA splicing > plastidial RNA splicing > group-II intron splicing > basal splicing factor (WTF1)
Identifier: 16.11.4.1.1.4
Parent bin: RNA processing > organelle machinery > pre-mRNA splicing > plastidial RNA splicing > group-II intron splicing
